Benzoate degradation - Agromyces archimandritae
KEGG pathway aarc00362
Organism: Agromyces archimandritae (Prokaryotes > Bacteria > Actinomycetota > Agromyces)
Genes are placed on KEGG's reference pathway by orthology. The organism may not use every step.
Class: Metabolism > Xenobiotics biodegradation and metabolism

Reactions:
  Cyclohexane-1-carboxylate => trans-4-Hydroxycyclohexanecarboxylate. Cyclohexane-1-carboxylate + 2 Reduced ferredoxin + Oxygen + 2 H+ <=> trans-4-Hydroxycyclohexanecarboxylate + 2 Oxidized ferredoxin + H2O (R13327, EC 1.14.15.40). Catalysed by 3-phenylpropionate/trans-cinnamate dioxygenase ferredoxin reductase component: G127AT_11885.
  Catechol => 2-Hydroxymuconate semialdehyde. Catechol + Oxygen <=> 2-Hydroxymuconate semialdehyde (R00816, EC 1.13.11.2). Catalysed by catechol 2,3-dioxygenase: G127AT_06330.
  4-Hydroxy-2-oxopentanoate => Acetaldehyde + Pyruvate. Acetaldehyde + Pyruvate <=> 4-Hydroxy-2-oxopentanoate (R00750, EC 4.1.3.39). Catalysed by 4-hydroxy 2-oxovalerate aldolase: dmpG (G127AT_05520).
  Acetaldehyde <=> Acetyl-CoA. Acetaldehyde + CoA + NAD+ <=> Acetyl-CoA + NADH + H+ (R00228, EC 1.2.1.10). Catalysed by acetaldehyde dehydrogenase: G127AT_05525.
  3-Oxoadipate => 3-Oxoadipyl-CoA. Succinyl-CoA + 3-Oxoadipate <=> Succinate + 3-Oxoadipyl-CoA (R02990, EC 2.8.3.6). Catalysed by 3-oxoadipate CoA-transferase, alpha subunit: G127AT_10290; 3-oxoadipate CoA-transferase, beta subunit: G127AT_10285.
  3-Oxoadipyl-CoA => Succinyl-CoA + Acetyl-CoA. Succinyl-CoA + Acetyl-CoA <=> CoA + 3-Oxoadipyl-CoA (R00829, EC 2.3.1.16). Catalysed by acetyl-CoA acyltransferase: G127AT_03750, G127AT_15180.
  3,4-Dihydroxybenzoate => 3-Carboxy-cis,cis-muconate. 3,4-Dihydroxybenzoate + Oxygen <=> 3-Carboxy-cis,cis-muconate (R01631, EC 1.13.11.3). Catalysed by protocatechuate 3,4-dioxygenase, alpha subunit: pcaG (G127AT_10985); protocatechuate 3,4-dioxygenase, beta subunit: pcaH (G127AT_10980).
  3-Carboxy-cis,cis-muconate => 2-Carboxy-2,5-dihydro-5-oxofuran-2-acetate. 2-Carboxy-2,5-dihydro-5-oxofuran-2-acetate <=> 3-Carboxy-cis,cis-muconate (R03307, EC 5.5.1.2). Catalysed by 3-carboxy-cis,cis-muconate cycloisomerase: G127AT_10990.
  3,4-Dihydroxybenzoate => 4-Carboxy-2-hydroxymuconate semialdehyde. 3,4-Dihydroxybenzoate + Oxygen <=> 4-Carboxy-2-hydroxymuconate semialdehyde (R01632, EC 1.13.11.8). Catalysed by protocatechuate 4,5-dioxygenase, beta chain: G127AT_14145.
  Parapyruvate => Pyruvate. Parapyruvate <=> 2 Pyruvate (R00008, EC 4.1.3.17). Catalysed by 4-hydroxy-4-methyl-2-oxoglutarate aldolase: G127AT_10870, G127AT_14200.
  4-Hydroxybenzoate <=> 3,4-Dihydroxybenzoate. 4-Hydroxybenzoate + Oxygen + NADPH + H+ <=> 3,4-Dihydroxybenzoate + NADP+ + H2O (R01298, EC 1.14.13.2). Catalysed by p-hydroxybenzoate 3-monooxygenase: G127AT_14250.
  3-Hydroxypimeloyl-CoA => 3-Oxopimeloyl-CoA. 3-Hydroxypimeloyl-CoA + NAD+ <=> 3-Oxopimeloyl-CoA + NADH + H+ (R05305, EC 1.1.1.35). Catalysed by 3-hydroxyacyl-CoA dehydrogenase / enoyl-CoA hydratase / 3-hydroxybutyryl-CoA epimerase: G127AT_10745.
  3-Oxopimeloyl-CoA => Glutaryl-CoA. 3-Oxopimeloyl-CoA + CoA <=> Glutaryl-CoA + Acetyl-CoA (R05586, EC 2.3.1.16). Catalysed by acetyl-CoA acyltransferase: G127AT_03750, G127AT_15180.
  Glutaryl-CoA => Crotonoyl-CoA. Glutaryl-CoA + Electron-transferring flavoprotein <=> Crotonoyl-CoA + Reduced electron-transferring flavoprotein + CO2 (R02488, EC 1.3.8.6). Catalysed by glutaryl-CoA dehydrogenase: G127AT_03210, G127AT_07400, G127AT_10205.
  Crotonoyl-CoA => (S)-3-Hydroxybutanoyl-CoA. (S)-3-Hydroxybutanoyl-CoA <=> Crotonoyl-CoA + H2O (R03026, EC 4.2.1.17). Catalysed by 3-hydroxyacyl-CoA dehydrogenase / enoyl-CoA hydratase / 3-hydroxybutyryl-CoA epimerase: G127AT_10745.
  (S)-3-Hydroxybutanoyl-CoA => Acetoacetyl-CoA. (S)-3-Hydroxybutanoyl-CoA + NADP+ <=> Acetoacetyl-CoA + NADPH + H+ (R01976, EC 1.1.1.157). Catalysed by 3-hydroxybutyryl-CoA dehydrogenase: G127AT_05945.
  Acetoacetyl-CoA => Acetyl-CoA. 2 Acetyl-CoA <=> CoA + Acetoacetyl-CoA (R00238, EC 2.3.1.16, 2.3.1.9). Catalysed by acetyl-CoA C-acetyltransferase: G127AT_02490, G127AT_07410, G127AT_10740; acetyl-CoA acyltransferase: G127AT_03750, G127AT_15180.
  (1E)-4-Oxobut-1-ene-1,2,4-tricarboxylate => 4-Carboxy-4-hydroxy-2-oxoadipate. 4-Carboxy-4-hydroxy-2-oxoadipate <=> (1E)-4-Oxobut-1-ene-1,2,4-tricarboxylate + H2O (R04478, EC 4.2.1.83). Catalysed by 4-oxalmesaconate hydratase: G127AT_14140, G127AT_14180; 4-oxalomesaconate hydratase: G127AT_10865.
  4-Carboxy-4-hydroxy-2-oxoadipate <=> Oxaloacetate + Pyruvate (R00350, EC 4.1.3.17). Catalysed by 4-hydroxy-4-methyl-2-oxoglutarate aldolase: G127AT_10870, G127AT_14200.
  (1E)-4-Oxobut-1-ene-1,2,4-tricarboxylate <=> (1E,3E)-4-Hydroxybuta-1,3-diene-1,2,4-tricarboxylate (R07839, EC 5.3.2.8). Catalysed by 4-oxalomesaconate tautomerase: G127AT_10880.
  3-Sulfocatechol => 2-Hydroxymuconate. 3-Sulfocatechol + Oxygen + H2O <=> 2-Hydroxymuconate + Sulfite (R07795, EC 1.13.11.2). Catalysed by catechol 2,3-dioxygenase: G127AT_06330.
